Organism: Promicromonospora sukumoe. Proteins placed by automatic annotation (unreviewed entries).

Sub-pathway: D-glyceraldehyde 3-phosphate and glycerone phosphate from D-glucose
Step 2 of 4: glucose-6-phosphate isomerase (EC 5.3.1.9). Genes: pgi (FHX71_004570, A0A7W3JD19)
  alpha-D-glucose 6-phosphate = beta-D-fructose 6-phosphate [RHEA:11816]
Step 3 of 4: diphosphate--fructose-6-phosphate 1-phosphotransferase (EC 2.7.1.90). Genes: pfp (FHX71_003011, A0A7W3PEZ9)
  beta-D-fructose 6-phosphate + diphosphate = beta-D-fructose 1,6-bisphosphate + phosphate + H(+) [RHEA:13613]
Step 4 of 4: fructose-bisphosphate aldolase (EC 4.1.2.13). Genes: FHX71_005037 (A0A7W3JDW2)
  beta-D-fructose 1,6-bisphosphate = D-glyceraldehyde 3-phosphate + dihydroxyacetone phosphate [RHEA:14729]

Sub-pathway: D-glyceraldehyde 3-phosphate from glycerone phosphate
Step 1 of 1: triose-phosphate isomerase (EC 5.3.1.1). Genes: FHX71_001740 (A0A7W3J7M8), tpiA (FHX71_002556, A0A7W3J9J4)
  D-glyceraldehyde 3-phosphate = dihydroxyacetone phosphate [RHEA:18585]

Sub-pathway: pyruvate from D-glyceraldehyde 3-phosphate
Step 2 of 5: phosphoglycerate kinase (EC 2.7.2.3). Genes: pgk (FHX71_002557, A0A7W3J985)
  (2R)-3-phosphoglycerate + ATP = (2R)-3-phospho-glyceroyl phosphate + ADP [RHEA:14801]
Step 3 of 5: phosphoglycerate mutase (2,3-diphosphoglycerate-dependent) (EC 5.4.2.11); phosphoglycerate mutase (2,3-diphosphoglycerate-independent) (EC 5.4.2.12). Genes: gpmA (FHX71_004380, A0A7W3PGA0)
  (2R)-2-phosphoglycerate = (2R)-3-phosphoglycerate [RHEA:15901]
Step 4 of 5: phosphopyruvate hydratase (EC 4.2.1.11). Genes: eno (FHX71_001142, A0A7W3J6N5), eno (FHX71_004094, A0A7W3PFN8)
  (2R)-2-phosphoglycerate = phosphoenolpyruvate + H2O [RHEA:10164]
Step 5 of 5: pyruvate kinase (EC 2.7.1.40). Genes: FHX71_002603 (A0A7W3PED8)
  pyruvate + ATP = phosphoenolpyruvate + ADP + H(+) [RHEA:18157]

Pathway: glycolysis (carbohydrate degradation) in Promicromonospora sukumoe.
